Cell cycle organisation > organelle division > plastid division > peptidoglycan system > GlcNAc:UDP-N-acetylmuramic acid pentapeptide-PP-undecaprenol formation > enzyme MraY
Citrus clementina, MapMan bin assignment (PLAZA 5.0)

Identifier: 13.6.1.8.3.1
Parent bin: Cell cycle organisation > organelle division > plastid division > peptidoglycan system > GlcNAc:UDP-N-acetylmuramic acid pentapeptide-PP-undecaprenol formation

Genes assigned to this bin (1):
- LOC18050708 (40S ribosomal protein S14-3)
